Malonyl-CoA biosynthesis in Fibroporia radiculosa

Class: Lipid metabolism. Proteins placed by automatic annotation (unreviewed entries).

Sub-pathway: malonyl-CoA from acetyl-CoA
Step 1 of 1: biotin carboxylase (EC 6.3.4.14); acetyl-CoA carboxylase (EC 6.4.1.2). Genes: FIBRA_02778 (J4G2Q4)
  N(6)-biotinyl-L-lysyl-[protein] + hydrogencarbonate + ATP = N(6)-carboxybiotinyl-L-lysyl-[protein] + ADP + phosphate + H(+) [RHEA:13501]
  hydrogencarbonate + acetyl-CoA + ATP = malonyl-CoA + ADP + phosphate + H(+) [RHEA:11308]
